Transport, Inner Membrane in Collimonas pratensis Ter91 (part 1 of 2)
Subsystem of EMBL GEMs Collimonas pratensis Ter91, a genome-scale metabolic model of Collimonas pratensis Ter91. It holds 196 reactions and 153 genes.
The model file names no subsystems; reactions are grouped by the subsystem or pathway that their identifiers have in BiGG, VMH, KEGG or MetaCyc, so a group may be only a fragment of its pathway.

- 1,2-Diacyl-sn-glycerol (dihexadec-9-enoyl, n-C16:1) [periplasm] => 1,2-Diacyl-sn-glycerol (dihexadec-9-enoyl, n-C16:1) [cytosol]. 1,2 diacylglycerol transport via flipping (periplasm to cytoplasm, n-C16:1), no gene assigned.
- 1,2-Diacyl-sn-glycerol (dioctadec-11-enoyl, n-C18:1) [periplasm] => 1,2-Diacyl-sn-glycerol (dioctadec-11-enoyl, n-C18:1) [cytosol]. 1,2 diacylglycerol transport via flipping (periplasm to cytoplasm, n-C18:1), no gene assigned.
- 2-dodecanoyl-sn-glycerol 3-phosphate [periplasm] => 2-dodecanoyl-sn-glycerol 3-phosphate [cytosol]. 2-Acyl-sn-glycero-3-phosphatidate (n-C12:0) transporter via facilitated diffusion (periplasm), encoded by WP_061941482.1.
- 2-tetradecanoyl-sn-glycerol 3-phosphate [periplasm] => 2-tetradecanoyl-sn-glycerol 3-phosphate [cytosol]. 2-Acyl-sn-glycero-3-phosphatidate (n-C14:0) transporter via facilitated diffusion (periplasm), encoded by WP_061941482.1.
- 2-tetradec-7-enoyl-sn-glycerol 3-phosphate [periplasm] => 2-tetradec-7-enoyl-sn-glycerol 3-phosphate [cytosol]. 2-Acyl-sn-glycero-3-phosphatidate (n-C14:1) transporter via facilitated diffusion (periplasm), encoded by WP_061941482.1.
- 2-hexadecanoyl-sn-glycerol 3-phosphate [periplasm] => 2-hexadecanoyl-sn-glycerol 3-phosphate [cytosol]. 2-Acyl-sn-glycero-3-phosphatidate (n-C16:0) transporter via facilitated diffusion (periplasm), encoded by WP_061941482.1.
- 2-hexadec-9-enoyl-sn-glycerol 3-phosphate [periplasm] => 2-hexadec-9-enoyl-sn-glycerol 3-phosphate [cytosol]. 2-Acyl-sn-glycero-3-phosphatidate (n-C16:1) transporter via facilitated diffusion (periplasm), encoded by WP_061941482.1.
- 2-octadecanoyl-sn-glycerol 3-phosphate [periplasm] => 2-octadecanoyl-sn-glycerol 3-phosphate [cytosol]. 2-Acyl-sn-glycero-3-phosphatidate (n-C18:0) transporter via facilitated diffusion (periplasm), encoded by WP_061941482.1.
- 2-octadec-11-enoyl-sn-glycerol 3-phosphate [periplasm] => 2-octadec-11-enoyl-sn-glycerol 3-phosphate [cytosol]. 2-Acyl-sn-glycero-3-phosphatidate (n-C18:1) transporter via facilitated diffusion (periplasm), encoded by WP_061941482.1.
- 2-Acyl-sn-glycero-3-phosphoethanolamine (n-C12:0) [periplasm] => 2-Acyl-sn-glycero-3-phosphoethanolamine (n-C12:0) [cytosol]. 2-Acyl-sn-glycero-3-phosphoethanolamine (n-C12:0) transporter via facilitated diffusion (periplasm), encoded by WP_061941482.1.
- 2-Acyl-sn-glycero-3-phosphoethanolamine (n-C14:0) [periplasm] => 2-Acyl-sn-glycero-3-phosphoethanolamine (n-C14:0) [cytosol]. 2-Acyl-sn-glycero-3-phosphoethanolamine (n-C14:0) transporter via facilitated diffusion (periplasm), encoded by WP_061941482.1.
- 2-Acyl-sn-glycero-3-phosphoethanolamine (n-C14:1) [periplasm] => 2-Acyl-sn-glycero-3-phosphoethanolamine (n-C14:1) [cytosol]. 2-Acyl-sn-glycero-3-phosphoethanolamine (n-C14:1) transporter via facilitated diffusion (periplasm), encoded by WP_061941482.1.
- 2-Acyl-sn-glycero-3-phosphoethanolamine (n-C16:0) [periplasm] => 2-Acyl-sn-glycero-3-phosphoethanolamine (n-C16:0) [cytosol]. 2-Acyl-sn-glycero-3-phosphoethanolamine (n-C16:0) transporter via facilitated diffusion (periplasm), encoded by WP_061941482.1.
- 2-Acyl-sn-glycero-3-phosphoethanolamine (n-C16:1) [periplasm] => 2-Acyl-sn-glycero-3-phosphoethanolamine (n-C16:1) [cytosol]. 2-Acyl-sn-glycero-3-phosphoethanolamine (n-C16:1) transporter via facilitated diffusion (periplasm), encoded by WP_061941482.1.
- 2-Acyl-sn-glycero-3-phosphoethanolamine (n-C18:0) [periplasm] => 2-Acyl-sn-glycero-3-phosphoethanolamine (n-C18:0) [cytosol]. 2-Acyl-sn-glycero-3-phosphoethanolamine (n-C18:0) transporter via facilitated diffusion (periplasm), encoded by WP_061941482.1.
- 2-Acyl-sn-glycero-3-phosphoethanolamine (n-C18:1) [periplasm] => 2-Acyl-sn-glycero-3-phosphoethanolamine (n-C18:1) [cytosol]. 2-Acyl-sn-glycero-3-phosphoethanolamine (n-C18:1) transporter via facilitated diffusion (periplasm), encoded by WP_061941482.1.
- 2-Acyl-sn-glycero-3-phosphoglycerol (n-C12:0) [periplasm] => 2-Acyl-sn-glycero-3-phosphoglycerol (n-C12:0) [cytosol]. 2-Acyl-sn-glycero-3-phosphoglycerol (n-C12:0) transporter via facilitated diffusion (periplasm), encoded by WP_061941482.1.
- 2-Acyl-sn-glycero-3-phosphoglycerol (n-C14:0) [periplasm] => 2-Acyl-sn-glycero-3-phosphoglycerol (n-C14:0) [cytosol]. 2-Acyl-sn-glycero-3-phosphoglycerol (n-C14:0) transporter via facilitated diffusion (periplasm), encoded by WP_061941482.1.
- 2-Acyl-sn-glycero-3-phosphoglycerol (n-C14:1) [periplasm] => 2-Acyl-sn-glycero-3-phosphoglycerol (n-C14:1) [cytosol]. 2-Acyl-sn-glycero-3-phosphoglycerol (n-C14:1) transporter via facilitated diffusion (periplasm), encoded by WP_061941482.1.
- 2-Acyl-sn-glycero-3-phosphoglycerol (n-C16:0) [periplasm] => 2-Acyl-sn-glycero-3-phosphoglycerol (n-C16:0) [cytosol]. 2-Acyl-sn-glycero-3-phosphoglycerol (n-C16:0) transporter via facilitated diffusion (periplasm), encoded by WP_061941482.1.
- 2-Acyl-sn-glycero-3-phosphoglycerol (n-C16:1) [periplasm] => 2-Acyl-sn-glycero-3-phosphoglycerol (n-C16:1) [cytosol]. 2-Acyl-sn-glycero-3-phosphoglycerol (n-C16:1) transporter via facilitated diffusion (periplasm), encoded by WP_061941482.1.
- 2-Acyl-sn-glycero-3-phosphoglycerol (n-C18:0) [periplasm] => 2-Acyl-sn-glycero-3-phosphoglycerol (n-C18:0) [cytosol]. 2-Acyl-sn-glycero-3-phosphoglycerol (n-C18:0) transporter via facilitated diffusion (periplasm), encoded by WP_061941482.1.
- 2-Acyl-sn-glycero-3-phosphoglycerol (n-C18:1) [periplasm] => 2-Acyl-sn-glycero-3-phosphoglycerol (n-C18:1) [cytosol]. 2-Acyl-sn-glycero-3-phosphoglycerol (n-C18:1) transporter via facilitated diffusion (periplasm), encoded by WP_061941482.1.
- H+ [periplasm] + 2-Dehydro-D-gluconate [periplasm] => H+ [cytosol] + 2-Dehydro-D-gluconate [cytosol]. 2DHGLCNkt tpp, encoded by WP_061941349.1.
- Phosphate [cytosol] + D-Glycerate 2-phosphate [periplasm] => D-Glycerate 2-phosphate [cytosol] + Phosphate [periplasm]. D Glycerate 2 phosphate phosphate antiporter periplasm, encoded by WP_061943608.1.
- H+ [periplasm] + 3,4-Dihydroxybenzoate [periplasm] <=> H+ [cytosol] + 3,4-Dihydroxybenzoate [cytosol]. 3,4DHBZ1t LPAREN pp RPAREN, encoded by WP_061938210.1.
- 3-Hydroxypropanoate [cytosol] + H+ [cytosol] => 3-Hydroxypropanoate [periplasm] + H+ [periplasm]. 3-hydroxypropionate transport via proton symport (periplasm), no gene assigned.
- H+ [periplasm] + 3-Methylbutanoic acid [periplasm] => H+ [cytosol] + 3-Methylbutanoic acid [cytosol]. H+/Isovalerate symport (periplasm), encoded by WP_061944182.1.
- Sodium [periplasm] + 3-Methylbutanoic acid [periplasm] => Sodium [cytosol] + 3-Methylbutanoic acid [cytosol]. Na+/Isovalerate symport (periplasm), encoded by WP_061944182.1.
- H+ [periplasm] + 3-Oxoadipate [periplasm] <=> H+ [cytosol] + 3-Oxoadipate [cytosol]. 3OXOADPt LPAREN pp RPAREN, encoded by WP_061941041.1.
- Phosphate [cytosol] + 3-Phospho-D-glycerate [periplasm] => 3-Phospho-D-glycerate [cytosol] + Phosphate [periplasm]. 3 Phospho D glycerate phosphate antiporter periplasm, encoded by WP_061943608.1.
- H+ [periplasm] + 4-Hydroxyphenylacetate [periplasm] => H+ [cytosol] + 4-Hydroxyphenylacetate [cytosol]. 4 hydroxyphenylacetate transport in via proton symport periplasm, encoded by WP_061938885.1 or WP_061939187.1 or WP_061939571.1 or WP_061945746.1 or WP_061946305.1 or WP_082792571.1 or WP_099047313.1.
- Acetaldehyde [periplasm] <=> Acetaldehyde [cytosol]. Acetaldehyde reversible transport (periplasm), spontaneous (no gene).
- O-Acetyl-L-serine [cytosol] => O-Acetyl-L-serine [periplasm]. O-Acetyl-L-serine export via facilitated transport, encoded by WP_061939101.1 or WP_061939342.1 or WP_061946282.1.
- Acetate [periplasm] + H+ [periplasm] <=> Acetate [cytosol] + H+ [cytosol]. Acetate reversible transport via proton symport (periplasm), encoded by WP_061942067.1 or WP_061944182.1.
- Acetate [periplasm] + Sodium [periplasm] <=> Acetate [cytosol] + Sodium [cytosol]. Na+/Acetate symport (periplasm), encoded by WP_061944182.1.
- Adenine [periplasm] + H+ [periplasm] <=> Adenine [cytosol] + H+ [cytosol]. Adenine transport via proton symport (reversible) (periplasm), encoded by WP_061945037.1.
- Adenosine [periplasm] + H+ [periplasm] <=> Adenosine [cytosol] + H+ [cytosol]. Adenosine transport in via proton symport (periplasm), no gene assigned.
- 2-Oxoglutarate [periplasm] + H+ [periplasm] <=> 2-Oxoglutarate [cytosol] + H+ [cytosol]. 2-oxoglutarate reversible transport via symport (periplasm), encoded by WP_061937633.1 or WP_061941041.1.
- ATP [cytosol] + H2O [cytosol] + L-Alanine [periplasm] => ADP [cytosol] + L-Alanine [cytosol] + H+ [cytosol] + Phosphate [cytosol]. L-alanine transport via ABC system (periplasm), encoded by (WP_061939140.1 and WP_061942438.1 and WP_061945562.1 and WP_061946472.1 and WP_099047300.1) or (WP_061942438.1 and WP_061942440.1 and WP_061942442.1 and WP_061945562.1 and WP_061946472.1) or (WP_061942438.1 and WP_061942442.1 and WP_061945562.1 and WP_061946472.1 and WP_099047300.1).
- ATP [cytosol] + H2O [cytosol] + D-Alanyl-D-alanine [periplasm] => ADP [cytosol] + D-Alanyl-D-alanine [cytosol] + H+ [cytosol] + Phosphate [cytosol]. D-alanyl-D-alanine (DalaDala) transport via ABC system (periplasm), encoded by WP_061939440.1 and WP_061939443.1 and WP_082792715.1 and WP_099047282.1 and WP_099047283.1.
- Allantoin [periplasm] + H+ [periplasm] <=> Allantoin [cytosol] + H+ [cytosol]. Allantoin transport in via proton symport (periplasm), encoded by WP_061939414.1.
- L-Arabinose [cytosol] + H+ [periplasm] => H+ [cytosol] + L-Arabinose [periplasm]. L-arabinose transport via proton antiport (periplasm), encoded by WP_061938157.1 or WP_082792691.1.
- L-Asparagine [periplasm] + H+ [periplasm] <=> L-Asparagine [cytosol] + H+ [cytosol]. L-asparagine reversible transport via proton symport (periplasm), no gene assigned.
- Arsenite [cytosol] + Sodium [periplasm] => Sodium [cytosol] + Arsenite [periplasm]. Arsenite transporter via sodium antiport (periplasm), encoded by WP_061940634.1.
- ATP [cytosol] + H2O [cytosol] + L-Aspartate [periplasm] => ADP [cytosol] + L-Aspartate [cytosol] + H+ [cytosol] + Phosphate [cytosol]. L-aspartate transport via ABC system (periplasm) (EC 3.6.3.21), encoded by (WP_061941092.1 and WP_061944582.1 and WP_061944585.1 and WP_061944588.1) or (WP_061944582.1 and WP_061944585.1 and WP_061944588.1 and WP_061944591.1) or (WP_061944582.1 and WP_061944585.1 and WP_061944588.1 and WP_061946547.1).
- L-Aspartate [periplasm] + 2 H+ [periplasm] => L-Aspartate [cytosol] + 2 H+ [cytosol]. Aspartate transport via proton symport (2 H) (periplasm), encoded by WP_061942067.1.
- L-Aspartate [periplasm] + H+ [periplasm] => L-Aspartate [cytosol] + H+ [cytosol]. L-aspartate transport in via proton symport (periplasm), encoded by WP_061937094.1.
- ATP [cytosol] + H2O [cytosol] + Butanesulfonate [periplasm] => ADP [cytosol] + Butanesulfonate [cytosol] + H+ [cytosol] + Phosphate [cytosol]. Butanesulfonate transport via ABC system (periplasm), encoded by (WP_061938783.1 and WP_061938789.1 and WP_061945267.1) or (WP_061938783.1 and WP_061938789.1 and WP_061945932.1) or (WP_061943288.1 and WP_061943293.1 and WP_082793513.1).
- Butyrate (n-C4:0) [periplasm] + H+ [periplasm] <=> Butyrate (n-C4:0) [cytosol] + H+ [cytosol]. Butyrate transport via proton symport, reversible (periplasm), encoded by WP_061944182.1.
- Butyrate (n-C4:0) [periplasm] + Sodium [periplasm] => Butyrate (n-C4:0) [cytosol] + Sodium [cytosol]. Butyrate transport via sodium symport (periplasm), encoded by WP_061944182.1.
- H+ [periplasm] + Benzoate [periplasm] => H+ [cytosol] + Benzoate [cytosol]. Benzoate transport in via proton symport (periplasm), encoded by WP_061942067.1.
- Catechol [periplasm] <=> Catechol [cytosol]. Catechol transport via diffusion   periplasm, no gene assigned.
- ATP [cytosol] + H2O [cytosol] + Cys-Gly [periplasm] => ADP [cytosol] + Cys-Gly [cytosol] + H+ [cytosol] + Phosphate [cytosol]. L-Cysteinylglycine (Cys-Gly) transport via ABC system (periplasm), encoded by WP_061939440.1 and WP_061939443.1 and WP_082792715.1 and WP_099047282.1 and WP_099047283.1.
- ATP [cytosol] + H2O [cytosol] + Choline [periplasm] => ADP [cytosol] + Choline [cytosol] + H+ [cytosol] + Phosphate [cytosol]. Choline transport via ABC system (periplasm), encoded by (WP_061942004.1 and WP_061942006.1 and WP_099047304.1) or (WP_061942004.1 and WP_061942009.1 and WP_099047304.1) or (WP_061940741.1 and WP_061940744.1 and WP_082793480.1 and WP_099047195.1).
- Choline [periplasm] + H+ [periplasm] => Choline [cytosol] + H+ [cytosol]. Choline transport via proton symport (periplasm), encoded by WP_061942644.1.
- Phosphoenolpyruvate [cytosol] + N,N'-diacetylchitobiose [periplasm] => Diacetylchitobiose-6-phosphate [cytosol] + Pyruvate [cytosol]. Chitobiose transport via PEP:Pyr PTS (periplasm), encoded by WP_061945057.1.
- H+ [periplasm] + Pyruvate [periplasm] <=> H+ [cytosol] + Pyruvate [cytosol]. Pyruvate reversible transport via proton symport (periplasm), encoded by WP_061944182.1.
- Citrate [periplasm] + H+ [periplasm] => Citrate [cytosol] + H+ [cytosol]. CITt kt, encoded by WP_061942858.1 or WP_061946010.1.
- CO2 [periplasm] <=> CO2 [cytosol]. CO2 transporter via diffusion (periplasm), spontaneous (no gene).
- ATP [cytosol] + H2O [cytosol] + L-Carnitine [periplasm] => ADP [cytosol] + L-Carnitine [cytosol] + H+ [cytosol] + Phosphate [cytosol]. L-carnitine transport via ABC system (periplasm), encoded by (WP_061942004.1 and WP_061942006.1 and WP_099047304.1) or (WP_061942004.1 and WP_061942009.1 and WP_099047304.1).
- L-Carnitine [periplasm] + H+ [periplasm] <=> L-Carnitine [cytosol] + H+ [cytosol]. L-carnitine outward transport (H+ antiport), encoded by WP_099047164.1.
- D-Carnitine [periplasm] + H+ [periplasm] <=> D-Carnitine [cytosol] + H+ [cytosol]. D-carnitine outward transport (H+ antiport), encoded by WP_099047164.1.
- ATP [cytosol] + H2O [cytosol] + Crotonobetaine [periplasm] => ADP [cytosol] + Crotonobetaine [cytosol] + H+ [cytosol] + Phosphate [cytosol]. Crotonobetaine transport via ABC system (periplasm), no gene assigned.
- Crotonobetaine [periplasm] + H+ [periplasm] <=> Crotonobetaine [cytosol] + H+ [cytosol]. Cronobetaine outward transport (H+ antiport), encoded by WP_099047164.1.
- Cyanate [periplasm] + H+ [periplasm] => Cyanate [cytosol] + H+ [cytosol]. Cyanate transport via proton symport (periplasm), no gene assigned.
- H+ [periplasm] + D Arabinose [cytosol] => H+ [cytosol] + D Arabinose [periplasm]. D-arabinose transport via proton antiport (periplasm), encoded by WP_061938950.1 or WP_082792691.1.
- H+ [periplasm] + D-Lactate [periplasm] <=> H+ [cytosol] + D-Lactate [cytosol]. D-lactate transport via proton symport (periplasm), no gene assigned.
- H+ [periplasm] + 1-deoxy-D-xylulose [periplasm] => 1-deoxy-D-xylulose [cytosol] + H+ [cytosol]. 1-deoxy-d-xyluose transport, no gene assigned.
- ATP [cytosol] + H2O [cytosol] + Ethanesulfonate [periplasm] => ADP [cytosol] + Ethanesulfonate [cytosol] + H+ [cytosol] + Phosphate [cytosol]. Ethanesulfonate transport via ABC system (periplasm), encoded by (WP_061938780.1 and WP_061938789.1 and WP_061945932.1) or (WP_061938783.1 and WP_061938789.1 and WP_061945267.1) or (WP_061938783.1 and WP_061938789.1 and WP_061945932.1) or (WP_061940364.1 and WP_061940366.1 and WP_082793470.1) or (WP_061943288.1 and WP_061943293.1 and WP_082793513.1).
- Ethanol [periplasm] <=> Ethanol [cytosol]. Ethanol reversible transport via diffusion (periplasm), spontaneous (no gene).
- ATP [cytosol] + CoA [cytosol] + H+ [periplasm] + Isobutyrate [periplasm] => AMP [cytosol] + H+ [cytosol] + Diphosphate [cytosol] + Isobutyryl-CoA [cytosol]. Fatty-acid--CoA ligase (isobutanoate transport via vectoral Co-A coupling), encoded by WP_061940491.1.
- ATP [cytosol] + CoA [cytosol] + Butyrate (n-C4:0) [periplasm] + H+ [periplasm] => AMP [cytosol] + Butanoyl-CoA [cytosol] + H+ [cytosol] + Diphosphate [cytosol]. Fatty-acid--CoA ligase (butanoate transport via vectoral Co-A coupling), encoded by WP_061940491.1.
- ATP [cytosol] + CoA [cytosol] + H+ [periplasm] + 3-Methylbutanoic acid [periplasm] => AMP [cytosol] + H+ [cytosol] + Diphosphate [cytosol] + Isovaleryl-CoA [cytosol]. Fatty-acid--CoA ligase (isovalerate transport via vectoral Co-A coupling), encoded by WP_061940491.1.
- Formaldehyde [periplasm] <=> Formaldehyde [cytosol]. Formaldehyde transport via diffusion (periplasm), spontaneous (no gene).
- GTP [cytosol] + H2O [cytosol] + Fe2+ [periplasm] => Fe2+ [cytosol] + GDP [cytosol] + H+ [cytosol] + Phosphate [cytosol]. Iron (II) transport via ABC system (GTP) (periplasm), encoded by WP_061939078.1.
- GTP [cytosol] + H2O [cytosol] + Fe3+ [periplasm] => Fe3+ [cytosol] + GDP [cytosol] + H+ [cytosol] + Phosphate [cytosol]. Iron (III) transport via ABC system (GTP) (periplasm), encoded by WP_061939078.1.
- ATP [cytosol] + Enterochelin [cytosol] + H2O [cytosol] => ADP [cytosol] + H+ [cytosol] + Phosphate [cytosol] + Enterochelin [periplasm]. Enterochelin transport2 via ABC system periplasm, encoded by WP_099047225.1.
- Enterochelin [cytosol] + H+ [periplasm] => H+ [cytosol] + Enterochelin [periplasm]. Enterochelin transport (secretion), encoded by WP_082792769.1.
- Fumarate [periplasm] + 2 H+ [periplasm] => Fumarate [cytosol] + 2 H+ [cytosol]. Fumarate transport via proton symport (2 H) (periplasm), encoded by WP_061942067.1.
- ATP [cytosol] + H2O [cytosol] + Sn-Glycero-3-phosphocholine [periplasm] => ADP [cytosol] + Sn-Glycero-3-phosphocholine [cytosol] + H+ [cytosol] + Phosphate [cytosol]. Sn-glycerol-3-phosphocholine transport via ABC system (periplasm), encoded by WP_061942546.1 and WP_061942548.1 and WP_061942550.1 and WP_061942552.1.
- ATP [cytosol] + H2O [cytosol] + Sn-Glycero-3-phosphoethanolamine [periplasm] => ADP [cytosol] + Sn-Glycero-3-phosphoethanolamine [cytosol] + H+ [cytosol] + Phosphate [cytosol]. Sn-glycerol-3-phosphoethanolamine transport via ABC system (periplasm), encoded by WP_061942546.1 and WP_061942548.1 and WP_061942550.1 and WP_061942552.1.
- ATP [cytosol] + H2O [cytosol] + Glycerophosphoglycerol [periplasm] => ADP [cytosol] + Glycerophosphoglycerol [cytosol] + H+ [cytosol] + Phosphate [cytosol]. Sn-glycerol-3-phosphoglycerol transport via ABC system (periplasm), encoded by WP_061942546.1 and WP_061942548.1 and WP_061942550.1 and WP_061942552.1.
- ATP [cytosol] + H2O [cytosol] + Sn-Glycero-3-phospho-1-inositol [periplasm] => ADP [cytosol] + Sn-Glycero-3-phospho-1-inositol [cytosol] + H+ [cytosol] + Phosphate [cytosol]. Sn-glycerol-3-phosphoethanolamine transport via ABC system (periplasm), encoded by WP_061942546.1 and WP_061942548.1 and WP_061942550.1 and WP_061942552.1.
- ATP [cytosol] + H2O [cytosol] + Glycerophosphoserine [periplasm] => ADP [cytosol] + Glycerophosphoserine [cytosol] + H+ [cytosol] + Phosphate [cytosol]. Sn-glycerol-3-phosphoserine transport via ABC system (periplasm), encoded by WP_061942546.1 and WP_061942548.1 and WP_061942550.1 and WP_061942552.1.
- ATP [cytosol] + H2O [cytosol] + D-Galactose [periplasm] => ADP [cytosol] + D-Galactose [cytosol] + H+ [cytosol] + Phosphate [cytosol]. D-galactose transport via ABC system (periplasm) (EC 3.6.3.17), encoded by (WP_061940336.1 and WP_061941302.1 and WP_061941306.1 and WP_061946241.1) or (WP_061941302.1 and WP_061941304.1 and WP_061941306.1 and WP_061946241.1).
- L-Galactonate [periplasm] + H+ [periplasm] => L-Galactonate [cytosol] + H+ [cytosol]. L-galactonate transport via proton symport (periplasm), encoded by WP_082792571.1.
- D-Galactonate [periplasm] + H+ [periplasm] => D-Galactonate [cytosol] + H+ [cytosol]. D-galactonate transport via proton symport (periplasm), encoded by WP_061944613.1.
- D-Galactarate [periplasm] + H+ [periplasm] <=> D-Galactarate [cytosol] + H+ [cytosol]. D-galactarte transport via proton symport, reversible (periplasm), encoded by WP_082793278.1.
- D-Galacturonate [periplasm] + H+ [periplasm] <=> D-Galacturonate [cytosol] + H+ [cytosol]. D-galacturonate transport via proton symport, reversible (periplasm), encoded by WP_061937243.1 or WP_061940567.1.
- ATP [cytosol] + H2O [cytosol] + D-Glucose [periplasm] => ADP [cytosol] + D-Glucose [cytosol] + H+ [cytosol] + Phosphate [cytosol]. D-glucose transport via ABC system (periplasm) (EC 3.6.3.17), encoded by WP_061942028.1 and WP_061942029.1 and WP_061942031.1 and WP_061942033.1.
- D-Gluconate [periplasm] + H+ [periplasm] <=> D-Gluconate [cytosol] + H+ [cytosol]. D-gluconate transport via proton symport, reversible (periplasm), encoded by WP_061942374.1.
- D-Glucarate [periplasm] + H+ [periplasm] <=> D-Glucarate [cytosol] + H+ [cytosol]. D-glucarate transport via proton symport, reversible (periplasm), encoded by WP_082793278.1.
- D-Glucuronate [periplasm] + H+ [periplasm] <=> D-Glucuronate [cytosol] + H+ [cytosol]. D-glucuronate transport via proton symport, reversible (periplasm), encoded by WP_061937243.1 or WP_061940567.1.
- ATP [cytosol] + H2O [cytosol] + L-Glutamine [periplasm] => ADP [cytosol] + L-Glutamine [cytosol] + H+ [cytosol] + Phosphate [cytosol]. L-glutamine transport via ABC system (periplasm) (EC 3.6.3.21), encoded by WP_061937645.1 and WP_061942099.1.
- ATP [cytosol] + H2O [cytosol] + L-Glutamate [periplasm] => ADP [cytosol] + L-Glutamate [cytosol] + H+ [cytosol] + Phosphate [cytosol]. L-glutamate transport via ABC system (periplasm) (EC 3.6.3.21), encoded by (WP_061941092.1 and WP_061944582.1 and WP_061944585.1 and WP_061944588.1) or (WP_061944582.1 and WP_061944585.1 and WP_061944588.1 and WP_061944591.1) or (WP_061944582.1 and WP_061944585.1 and WP_061944588.1 and WP_061946547.1).
- L-Glutamate [periplasm] + H+ [periplasm] <=> L-Glutamate [cytosol] + H+ [cytosol]. L-glutamate transport via proton symport, reversible (periplasm), encoded by WP_061937094.1.
- L-Glutamate [periplasm] + Sodium [periplasm] => L-Glutamate [cytosol] + Sodium [cytosol]. Na+/glutamate symport (periplasm), encoded by WP_061941822.1.
- ATP [cytosol] + H2O [cytosol] + Glycine betaine [periplasm] => ADP [cytosol] + Glycine betaine [cytosol] + H+ [cytosol] + Phosphate [cytosol]. Glycine betaine transport via ABC system (periplasm), encoded by (WP_061940744.1 and WP_082793480.1) or (WP_061942004.1 and WP_061942006.1 and WP_099047304.1) or (WP_061942004.1 and WP_061942009.1 and WP_099047304.1) or (WP_061940741.1 and WP_061940744.1 and WP_082793480.1 and WP_099047195.1).
- Glycine betaine [periplasm] + H+ [periplasm] => Glycine betaine [cytosol] + H+ [cytosol]. Glycine betaine transport via proton symport (periplasm), encoded by WP_099047164.1.
- ATP [cytosol] + H2O [cytosol] + Glycerol 2-phosphate [periplasm] => ADP [cytosol] + Glycerol 2-phosphate [cytosol] + H+ [cytosol] + Phosphate [cytosol]. Sn-Glycerol 2-phosphate transport via ABC system (periplasm), encoded by WP_061942546.1 and WP_061942548.1 and WP_061942550.1 and WP_061942552.1.
- ATP [cytosol] + H2O [cytosol] + Glycerol 3-phosphate [periplasm] => ADP [cytosol] + Glycerol 3-phosphate [cytosol] + H+ [cytosol] + Phosphate [cytosol]. Sn-Glycerol 3-phosphate transport via ABC system (periplasm) (EC 3.6.3.20), encoded by WP_061942546.1 and WP_061942548.1 and WP_061942550.1 and WP_061942552.1.
- (R)-Glycerate [periplasm] + H+ [periplasm] <=> (R)-Glycerate [cytosol] + H+ [cytosol]. D-glycerate transport via proton symport, reversible (periplasm), encoded by WP_082793278.1.
- Glycerol [cytosol] <=> Glycerol [periplasm]. Glycerol transport via channel (periplasm), spontaneous (no gene).
- Glycine [periplasm] + Sodium [periplasm] => Glycine [cytosol] + Sodium [cytosol]. Glycine transport in via sodium symport (periplasm), no gene assigned.
- ATP [cytosol] + H2O [cytosol] + Reduced glutathione [periplasm] => ADP [cytosol] + Reduced glutathione [cytosol] + H+ [cytosol] + Phosphate [cytosol]. Reduced glutathione via ABC system (periplasm), encoded by WP_061936853.1 and WP_061936856.1 and WP_061945786.1 and WP_061945788.1.
- H2O [periplasm] <=> H2O [cytosol]. H2O transport via diffusion (periplasm), encoded by WP_061944402.1 (can also be spontaneous).
- Hydrogen sulfide [cytosol] => Hydrogen sulfide [periplasm]. H2s transport (periplasm), spontaneous (no gene).
- ATP [cytosol] + H2O [cytosol] + L-Histidine [periplasm] => ADP [cytosol] + H+ [cytosol] + L-Histidine [cytosol] + Phosphate [cytosol]. L-histidine transport via ABC system (periplasm) (EC 3.6.3.21), encoded by WP_061937645.1 and WP_061942099.1.